# Nucleotide excision repair - Elizabethkingia bruuniana
KEGG pathway egm03420
Organism: Elizabethkingia bruuniana (Prokaryotes > Bacteria > Bacteroidota > Elizabethkingia)
Derived from the reference map by orthology, which does not show that the pathway is active here.
Class: Genetic Information Processing > Replication and repair

## Genes
- AYC65_18920: transcription-repair coupling factor [K03723; EC 5.6.2.4]
- AYC65_06910: ABC-ATPase UvrA [K03701]
- AYC65_10515: ABC-ATPase UvrA [K03701]
- AYC65_17220: excinuclease ABC subunit B [K03702]
- AYC65_15450: excinuclease ABC subunit C [K03703]
- AYC65_10320: ATP-dependent DNA helicase [K03657; EC 5.6.2.4]
- AYC65_06295: ATP-dependent DNA helicase [K03657; EC 5.6.2.4]
- AYC65_10275: DNA polymerase I [K02335; EC 2.7.7.7]
- AYC65_11525: DNA ligase (NAD(+)) LigA [K01972; EC 6.5.1.2]
